Phosphatidylglycerol biosynthesis in Aspergillus candidus

Class: Phospholipid metabolism. Proteins placed by automatic annotation (unreviewed entries).

Sub-pathway: phosphatidylglycerol from CDP-diacylglycerol
Step 1 of 2: CDP-diacylglycerol--glycerol-3-phosphate 1-phosphatidyltransferase (EC 2.7.8.5). Genes: BDW47DRAFT_86177 (A0A2I2EZM3)
  a CDP-1,2-diacyl-sn-glycerol + sn-glycerol 3-phosphate = a 1,2-diacyl-sn-glycero-3-phospho-(1'-sn-glycero-3'-phosphate) + CMP + H(+) [RHEA:12593]
